Histidine metabolism in Lonsdalea quercina subsp quercina ATCC 29281
Subsystem of EMBL GEMs Lonsdalea quercina subsp quercina ATCC 29281, a genome-scale metabolic model of Lonsdalea quercina subsp quercina ATCC 29281. It holds 10 reactions and 10 genes.
The model file names no subsystems; reactions are grouped by the subsystem or pathway that their identifiers have in BiGG, VMH, KEGG or MetaCyc, so a group may be only a fragment of its pathway.

- ATP + Alpha-D-Ribose 5-phosphate ⇌ AMP + H+ + 5-Phospho-alpha-D-ribose 1-diphosphate in the cytosol. Phosphoribosylpyrophosphate synthetase (EC 2.7.6.1), encoded by WP_036150219.1.
- ATP + 5-Phospho-alpha-D-ribose 1-diphosphate → Diphosphate + 1-(5-Phosphoribosyl)-ATP in the cytosol. ATP phosphoribosyltransferase (EC 2.4.2.17), encoded by hisG.
- H2O + 1-(5-Phosphoribosyl)-ATP → H+ + Diphosphate + 1-(5-Phosphoribosyl)-AMP in the cytosol. Phosphoribosyl-ATP pyrophosphatase (EC 3.6.1.31), encoded by hisIE.
- H2O + 1-(5-Phosphoribosyl)-AMP → 1-(5-Phosphoribosyl)-5-[(5-phosphoribosylamino)methylideneamino]imidazole-4-carboxamide in the cytosol. Phosphoribosyl-AMP cyclohydrolase (EC 3.5.4.19), encoded by hisIE.
- 1-(5-Phosphoribosyl)-5-[(5-phosphoribosylamino)methylideneamino]imidazole-4-carboxamide ⇌ 5-[(5-phospho-1-deoxyribulos-1-ylamino)methylideneamino]-1-(5-phosphoribosyl)imidazole-4-carboxamide in the cytosol. 1-(5-phosphoribosyl)-5-[(5-phosphoribosylamino)methylideneamino)imidazole-4-carboxamide isomerase (EC 5.3.1.16), encoded by hisA.
- L-Glutamine + 5-[(5-phospho-1-deoxyribulos-1-ylamino)methylideneamino]-1-(5-phosphoribosyl)imidazole-4-carboxamide → 5-Amino-1-(5-Phospho-D-ribosyl)imidazole-4-carboxamide + D-erythro-1-(Imidazol-4-yl)glycerol 3-phosphate + L-Glutamate + H+ in the cytosol. Imidazole-glycerol-3-phosphate synthase (EC 4.1.3.-), encoded by hisF and WP_026743465.1.
- D-erythro-1-(Imidazol-4-yl)glycerol 3-phosphate → H2O + 3-(Imidazol-4-yl)-2-oxopropyl phosphate in the cytosol. Imidazoleglycerol-phosphate dehydratase (EC 4.2.1.19), encoded by WP_026743466.1.
- L-Glutamate + 3-(Imidazol-4-yl)-2-oxopropyl phosphate → 2-Oxoglutarate + L-Histidinol phosphate in the cytosol. Histidinol-phosphate transaminase (EC 2.6.1.9), encoded by BLU64_RS06010 or hisC.
- H2O + L-Histidinol phosphate → L-Histidinol + Phosphate in the cytosol. Histidinol-phosphatase (EC 3.1.3.15), encoded by WP_026743466.1.
- H2O + L-Histidinol + 2 NAD+ → 3 H+ + L-Histidine + 2 NADH in the cytosol. Histidinol dehydrogenase (EC 1.1.1.23), encoded by WP_026743468.1.

Genes: hisG, WP_026743468.1, WP_026743466.1, BLU64_RS06010, hisC, hisF, WP_026743465.1, hisIE, hisA, WP_036150219.1